Organism: Zea mays
Source: MapMan bin assignment (PLAZA 5.0)

Genes assigned to this bin (3):
- LOC100381926 (Endoglucanase 6)
- LOC103642193 (endoglucanase 13)
- LOC103634987 (endoglucanase 2-like)

MapMan bin: Cell wall organisation > cellulose > cellulose modification > class-C endo-1,4-beta-glucanase
Identifier: 21.1.3.2
Parent bin: Cell wall organisation > cellulose > cellulose modification
